# Cysteine and methionine metabolism - Rickettsia peacockii
KEGG pathway rpk00270
Organism: Rickettsia peacockii (Prokaryotes > Bacteria > Alphaproteobacteria > Rickettsia)
Projected from a reference pathway through KEGG orthologs, so not all of it need apply to this organism.
Class: Metabolism > Amino acid metabolism

[Reactions]
  5'-Methylthioadenosine => S-Methyl-5-thio-D-ribose 1-phosphate. 5'-Methylthioadenosine + Orthophosphate <=> Adenine + S-Methyl-5-thio-D-ribose 1-phosphate (R01402, EC 2.4.2.28). Catalysed by purine-nucleoside/S-methyl-5'-thioadenosine phosphorylase / adenosine deaminase: RPR_00240.
  L-Aspartate => 4-Phospho-L-aspartate. ATP + L-Aspartate <=> ADP + 4-Phospho-L-aspartate (R00480, EC 2.7.2.4). Catalysed by aspartate kinase: RPR_03175.
  4-Phospho-L-aspartate => L-Aspartate 4-semialdehyde. L-Aspartate 4-semialdehyde + Orthophosphate + NADP+ <=> 4-Phospho-L-aspartate + NADPH + H+ (R02291, EC 1.2.1.11). Catalysed by aspartate-semialdehyde dehydrogenase: RPR_04470.
  2-Oxobutanoate <=> (S)-2-Aminobutanoate. (S)-2-Aminobutanoate + 2-Oxoglutarate <=> 2-Oxobutanoate + L-Glutamate (R10991, EC 2.6.1.42). Catalysed by branched-chain amino acid aminotransferase: RPR_05550.
  3-Sulfino-L-alanine => 3-Sulfinylpyruvate. 3-Sulfino-L-alanine + 2-Oxoglutarate <=> 3-Sulfinylpyruvate + L-Glutamate (R02619, EC 2.6.1.1). Catalysed by aspartate aminotransferase: RPR_02700.
  L-Cysteine <=> Mercaptopyruvate. L-Cysteine + 2-Oxoglutarate <=> Mercaptopyruvate + Glutamate (R00896, EC 2.6.1.1). Catalysed by aspartate aminotransferase: RPR_02700.
  L-Cysteate <=> 3-Sulfopyruvate. L-Cysteate + 2-Oxoglutarate <=> 3-Sulfopyruvate + L-Glutamate (R02433, EC 2.6.1.1). Catalysed by aspartate aminotransferase: RPR_02700.
  (2R)-3-Sulfolactate <=> 3-Sulfopyruvate. (2R)-3-Sulfolactate + NAD+ <=> 3-Sulfopyruvate + NADH + H+ (R07136, EC 1.1.1.37). Catalysed by malate dehydrogenase: RPR_05955.
